MapMan bin: Phytohormone action > abscisic acid > conjugation and degradation
Species: Medicago truncatula
Database: MapMan bin assignment (PLAZA 5.0)
Identifier: 11.1.3
Parent bin: Phytohormone action > abscisic acid
Child terms with annotated genes: Phytohormone action > abscisic acid > conjugation and degradation > abscisic acid hydroxylase (6)

Phytohormone action > abscisic acid > conjugation and degradation > abscisic acid hydroxylase (6):
- Medtr1g019410
- Medtr1g037580
- Medtr4g086040
- Medtr4g086130
- Medtr5g025610
- Medtr8g072260
